Pathway: D-Amino acid metabolism - Leuconostoc carnosum
KEGG pathway lcn00470
Organism: Leuconostoc carnosum (Prokaryotes > Bacteria > Bacilli > Leuconostoc)
The steps and any description are KEGG's general ones. This genome's genes are matched to them by orthology.
Class: Metabolism > Metabolism of other amino acids

Reactions
- L-Alanine <=> D-Alanine (R00401, EC 5.1.1.1). Catalysed by alanine racemase: alr (C270_00390), C270_06885.
- D-Alanine => D-Alanyl-D-alanine. ATP + 2 D-Alanine <=> ADP + Orthophosphate + D-Alanyl-D-alanine (R01150, EC 6.3.2.4). Catalysed by D-alanine-D-alanine ligase: ddl (C270_06950).
- D-Alanine => O-D-Alanyl-poly(ribitol phosphate). ATP + D-Alanine + Poly(ribitol phosphate) <=> AMP + Diphosphate + O-D-Alanyl-poly(ribitol phosphate) (R02718, EC 6.1.1.13). Catalysed by D-alanine--poly(phosphoribitol) ligase subunit 1: C270_02510; D-alanine--poly(phosphoribitol) ligase subunit 2: C270_02520.
- D-Glutamine => D-Glutamate. D-Glutamine + H2O <=> D-Glutamate + Ammonia (R01579, EC 3.5.1.2). Catalysed by phosphoribosylformylglycinamidine synthase subunit PurQ / glutaminase: C270_04995.
- D-Glutamate => UDP-N-acetylmuramoyl-L-alanyl-D-glutamate. ATP + UDP-N-acetylmuramoyl-L-alanine + D-Glutamate <=> ADP + Orthophosphate + UDP-N-acetylmuramoyl-L-alanyl-D-glutamate (R02783, EC 6.3.2.9). Catalysed by UDP-N-acetylmuramoylalanine--D-glutamate ligase: C270_05355.
- L-Glutamate <=> D-Glutamate (R00260, EC 5.1.1.3). Catalysed by glutamate racemase: C270_02535.
- meso-2,6-Diaminoheptanedioate => L-Lysine. meso-2,6-Diaminoheptanedioate <=> L-Lysine + CO2 (R00451, EC 4.1.1.20). Catalysed by diaminopimelate decarboxylase: C270_02870.
